L-serine biosynthesis in Esox lucius

Class: Amino-acid biosynthesis. Proteins placed by automatic annotation (unreviewed entries).

Sub-pathway: L-serine from 3-phospho-D-glycerate
Step 1 of 3: phosphoglycerate dehydrogenase (EC 1.1.1.95). Genes: PHGDH (A0A3P9AI33)
  (2R)-3-phosphoglycerate + NAD(+) = 3-phosphooxypyruvate + NADH + H(+) [RHEA:12641]
Step 2 of 3: phosphoserine transaminase (EC 2.6.1.52). Genes: PSAT1 (A0A3P8Y969)
  O-phospho-L-serine + 2-oxoglutarate = 3-phosphooxypyruvate + L-glutamate [RHEA:14329]
  4-(phosphooxy)-L-threonine + 2-oxoglutarate = (R)-3-hydroxy-2-oxo-4-phosphooxybutanoate + L-glutamate [RHEA:16573]
Step 3 of 3: phosphoserine phosphatase (EC 3.1.3.3). Genes: PSPH (A0A6Q2WWT2)
  O-phospho-L-serine + H2O = L-serine + phosphate [RHEA:21208]
  O-phospho-D-serine + H2O = D-serine + phosphate [RHEA:24873]
Step 3 of 3: phosphoserine phosphatase (EC 3.1.3.3). Genes: PSPH (A0A3P8ZPV8)
  O-phospho-D-serine + H2O = D-serine + phosphate [RHEA:24873]
  O-phospho-L-serine + H2O = L-serine + phosphate [RHEA:21208]
